D-alanine biosynthesis in Propionicimonas paludicola

Class: Amino-acid biosynthesis. Proteins placed by automatic annotation (unreviewed entries).

Sub-pathway: D-alanine from L-alanine
Step 1 of 1: alanine racemase (EC 5.1.1.1). Genes: ATK74_2694 (A0A2A9CUM0)
  L-alanine = D-alanine [RHEA:20249]
